A KEGG organism pathway
Organism: Sorangium sp. So ce836 (Prokaryotes > Bacteria > Myxococcota > Sorangium)
The steps and any description are KEGG's general ones. This genome's genes are matched to them by orthology.
Only part of this genome's gene assignments is listed here.

## Reaction sequence 1 (genes listed for only part of it)
Step 1: Lycopene <=> gamma-Carotene (R05341, EC 5.5.1.19). Catalysed by lycopene beta-cyclase: NQZ70_03860.
Step 2: gamma-Carotene <=> beta-Carotene (R03824, EC 5.5.1.19). Catalysed by lycopene beta-cyclase: NQZ70_03860.
Step 3: beta-Carotene => beta-Cryptoxanthin. Reaction R07558.
Step 4: beta-Cryptoxanthin => Zeaxanthin. Reaction R07559.

## Reaction sequence 2 (genes listed for only part of it)
Step 1: Lycopene => 1-Hydroxy-1,2-dihydrolycopene. Lycopene + H2O <=> 1-Hydroxy-1,2-dihydrolycopene (R07519, EC 4.2.1.131). Catalysed by carotenoid 1,2-hydratase: crtC (NQZ70_00855).
Step 2: 1-Hydroxy-1,2-dihydrolycopene => 3,4-Dehydrorhodopin. 1-Hydroxy-1,2-dihydrolycopene + Acceptor <=> 3,4-Dehydrorhodopin + Reduced acceptor (R07520, EC 1.3.99.27). Catalysed by 1-hydroxycarotenoid 3,4-desaturase: crtD (NQZ70_00856).
Step 3: 3,4-Dehydrorhodopin => Anhydrorhodovibrin. Reaction R07521.
Step 4: Anhydrorhodovibrin => Rhodovibrin. Anhydrorhodovibrin + H2O <=> Rhodovibrin (R07522, EC 4.2.1.131). Catalysed by carotenoid 1,2-hydratase: crtC.
Step 5: Rhodovibrin <=> Hydroxyspirilloxanthin (R07523, EC 1.3.99.27). Catalysed by 1-hydroxycarotenoid 3,4-desaturase: crtD.
Step 6: Hydroxyspirilloxanthin => Spirilloxanthin. Reaction R07524.

## Further reactions
- 15-cis-Phytoene => all-trans-Phytofluene. 15-cis-Phytoene + Acceptor <=> all-trans-Phytofluene + Reduced acceptor (R09692, EC 1.3.99.28, 1.3.99.29, 1.3.99.31). Catalysed by phytoene desaturase: crtI (NQZ70_00851).
- all-trans-Phytofluene => all-trans-zeta-Carotene. all-trans-Phytofluene + Acceptor <=> all-trans-zeta-Carotene + Reduced acceptor (R04787, EC 1.3.99.28, 1.3.99.29, 1.3.99.31). Catalysed by phytoene desaturase: crtI.
- all-trans-zeta-Carotene => all-trans-Neurosporene. all-trans-zeta-Carotene + Reduced acceptor + Oxygen <=> all-trans-Neurosporene + 2 H2O + Acceptor (R04798, EC 1.3.99.26, 1.3.99.28, 1.3.99.31). Catalysed by phytoene desaturase: crtI.
- all-trans-Neurosporene => Lycopene. all-trans-Neurosporene + Reduced acceptor + Oxygen <=> Lycopene + Acceptor + 2 H2O (R04800, EC 1.3.99.26, 1.3.99.31). Catalysed by phytoene desaturase: crtI.
- gamma-Carotene => 1'-Hydroxy-gamma-carotene. gamma-Carotene + H2O <=> 1'-Hydroxy-gamma-carotene (R07516, EC 4.2.1.131). Catalysed by carotenoid 1,2-hydratase: crtC.
- delta-Carotene <=> alpha-Carotene (R06962, EC 5.5.1.19). Catalysed by lycopene beta-cyclase: NQZ70_03860.
- all-trans-Neurosporene <=> beta-Zeacarotene (R04801, EC 5.5.1.19). Catalysed by lycopene beta-cyclase: NQZ70_03860.
- beta-Zeacarotene <=> 7,8-Dihydro-beta-carotene (R07856, EC 5.5.1.19). Catalysed by lycopene beta-cyclase: NQZ70_03860.
- all-trans-Neurosporene => Chloroxanthin. all-trans-Neurosporene + H2O <=> Chloroxanthin (R07532, EC 4.2.1.131). Catalysed by carotenoid 1,2-hydratase: crtC.
- Chloroxanthin <=> Demethylspheroidene (R07534, EC 1.3.99.27). Catalysed by 1-hydroxycarotenoid 3,4-desaturase: crtD.
- Spheroidene => Hydroxyspheroidene. Spheroidene + H2O <=> Hydroxyspheroidene (R07536, EC 4.2.1.131). Catalysed by carotenoid 1,2-hydratase: crtC.
- Spheroidenone => Hydroxyspheroidenone. Spheroidenone + H2O <=> Hydroxyspheroidenone (R07539, EC 4.2.1.131). Catalysed by carotenoid 1,2-hydratase: crtC.
- 3,4-Dihydroanhydrorhodovibrin => 3',4'-Dihydrorhodovibrin. 3,4-Dihydroanhydrorhodovibrin + H2O <=> 3',4'-Dihydrorhodovibrin (R07528, EC 4.2.1.131). Catalysed by carotenoid 1,2-hydratase: crtC.
- 4,4'-Diapolycopenedial => 4,4'-Diapolycopene-4,4'-dioate. 4,4'-Diapolycopenedial + 2 H2O + 2 Acceptor <=> 4,4'-Diapolycopene-4,4'-dioate + 2 Reduced acceptor (R11914, EC 1.2.99.10). Catalysed by 4,4'-diapolycopenoate synthase: ald_1 (NQZ70_03789), ald_2 (NQZ70_05801).
- gamma-Carotene => Chlorobactene. gamma-Carotene + 2 Acceptor <=> Chlorobactene + 2 Reduced acceptor (R07541, EC 1.3.99.39). Catalysed by carotenoid phi-ring synthase / carotenoid chi-ring synthase: NQZ70_02049.
- Chlorobactene => Hydroxychlorobactene. Chlorobactene + H2O <=> Hydroxychlorobactene (R07543, EC 4.2.1.131). Catalysed by carotenoid 1,2-hydratase: crtC.
- 1'-Hydroxy-gamma-carotene <=> 1'-Hydroxytorulene (R07517, EC 1.14.99.-). Catalysed by 1-hydroxycarotenoid 3,4-desaturase: crtD.
- beta-Carotene => beta-Isorenieratene. beta-Carotene + 2 Acceptor <=> beta-Isorenieratene + 2 Reduced acceptor (R07857, EC 1.3.99.39). Catalysed by carotenoid phi-ring synthase / carotenoid chi-ring synthase: NQZ70_02049.
- beta-Isorenieratene => Isorenieratene. beta-Isorenieratene + 2 Acceptor <=> Isorenieratene + 2 Reduced acceptor (R07858, EC 1.3.99.39). Catalysed by carotenoid phi-ring synthase / carotenoid chi-ring synthase: NQZ70_02049.

Name of this pathway: Carotenoid biosynthesis - Sorangium sp. So ce836
KEGG pathway sorg00906
Class: Metabolism > Metabolism of terpenoids and polyketides

## Modules complete in this genome
- Zeaxanthin biosynthesis, lycopene => beta-carotene => zeaxanthin (M01045)
